Organism: Homo sapiens

Components:
- ZC3H18 (Zinc finger CCCH domain-containing protein 18, UniProt Q86VM9)
- CLK4 (Dual specificity protein kinase CLK4, UniProt Q9HAZ1)

hu.MAP: huMAP3_04910.1
Evidence: machine learning method evidence used in automatic assertion (ECO:0008004)

Complex: Predicted complex CLK4-ZC3H18
Complex Portal accession: CPX-25559